IMP biosynthesis via salvage pathway in Pyramidobacter porci

Class: Purine metabolism. Proteins placed by automatic annotation (unreviewed entries).

Sub-pathway: IMP from hypoxanthine
Step 1 of 1: hypoxanthine phosphoribosyltransferase (EC 2.4.2.8). Genes: hpt (FYJ74_09015, A0A6L5YD75)
  GMP + diphosphate = guanine + 5-phospho-alpha-D-ribose 1-diphosphate [RHEA:25424]
  IMP + diphosphate = hypoxanthine + 5-phospho-alpha-D-ribose 1-diphosphate [RHEA:17973]
